Organism: Durio zibethinus
Source: MapMan bin assignment (PLAZA 5.0)

Genes assigned to this bin (2):
- Duzib192G0757
- Duzib160G0567

MapMan bin: Lipid metabolism > sphingolipid biosynthesis > delta-4 sphingolipid desaturase (DSD)
Identifier: 5.4.5
Parent bin: Lipid metabolism > sphingolipid biosynthesis
